Protein modification > cysteine disulfide formation > apoplast > atypical quiescin sulfhydryl oxidase (QSOX)
Solanum tuberosum, MapMan bin assignment (PLAZA 5.0)

Identifier: 18.12.4.1
Parent bin: Protein modification > cysteine disulfide formation > apoplast

Genes assigned to this bin (1):
- LOC102582139 (sulfhydryl oxidase 2)
